Exchange and demand reactions in Fastidiosipila sanguinis
Subsystem of 236753.3 (emmamglass/ProbioticsAndWomensHealth), a genome-scale metabolic model of Fastidiosipila sanguinis. It holds 58 reactions.

Boundary reactions, extracellular, both ways: K+; Adenosine; D-Ribose; Nitrate; L-Valine; Trithionate; Thyminose; D-Fructose; L-Tyrosine; Phosphate; L-Proline; Pyridoxol; Oxaloacetate; L-Phenylalanine; Na+; L-Histidine; Mg; Tetrathionate; Mn2+; Ca2+; PAN; BIOT; L-Leucine; Fe2+; Oxalate; Thiamin; L-Cysteine; Deoxyadenosine; 3-Oxalomalate; Citrulline; L-Tryptophan; Co2+; Folate; Formate; L-Methionine; Cl-; Deoxycytidine; Nicotinamide; Riboflavin; H+; H2O; Nitrite; Menaquinol 8; Sulfite; methymenaquinol 7; L-Alanine; L-Arginine; L-Asparagine; L-Aspartate; L-Glutamine; L-Glutamate; Glycine; L-Isoleucine; L-Lysine; L-Serine; L-Threonine; D-Glucose.
Boundary reactions, cytosol, leaves the system: Biomass.